Menaquinone biosynthesis in Nocardioides panaciterrulae

Class: Quinol/quinone metabolism. Proteins placed by automatic annotation (unreviewed entries).

Sub-pathway: menaquinol from 1,4-dihydroxy-2-naphthoate
Step 1 of 2: 1,4-dihydroxy-2-naphthoate polyprenyltransferase (EC 2.5.1.74). Genes: menA (BJZ21_003565, A0A7Y9E9I6)
  an all-trans-polyprenyl diphosphate + 1,4-dihydroxy-2-naphthoate + H(+) = a 2-demethylmenaquinol + CO2 + diphosphate [RHEA:26478]
Step 2 of 2: demethylmenaquinone methyltransferase (EC 2.1.1.163). Genes: menG (BJZ21_003553, A0A7Y9E960)
  a 2-demethylmenaquinol + S-adenosyl-L-methionine = a menaquinol + S-adenosyl-L-homocysteine + H(+) [RHEA:42640]

Not placed at a step:
Member: o-succinylbenzoate synthase (EC 4.2.1.113). Genes: menC (BJZ21_003562, A0A7Y9JDP6)
  (1R,6R)-6-hydroxy-2-succinyl-cyclohexa-2,4-diene-1-carboxylate = 2-succinylbenzoate + H2O [RHEA:10196]
Member: 2-succinyl-5-enolpyruvyl-6-hydroxy-3-cyclohexene-1-carboxylic-acid synthase (EC 2.2.1.9). Genes: menD (BJZ21_003561, A0A7Y9JCJ4)
  isochorismate + 2-oxoglutarate + H(+) = 5-enolpyruvoyl-6-hydroxy-2-succinyl-cyclohex-3-ene-1-carboxylate + CO2 [RHEA:25593]
Member: 1,4-dihydroxy-2-naphthoyl-CoA synthase (EC 4.1.3.36). Genes: menB (BJZ21_003845, A0A7Y9JCD0)
  2-succinylbenzoyl-CoA + H(+) = 1,4-dihydroxy-2-naphthoyl-CoA + H2O [RHEA:26562]
Other members. Genes: BJZ21_003826 (A0A7Y9E9U1)
